Flp/Tad pili in Pengzhenrongella sicca LRZ-2

Genome GCF_017569225.1 (Actinomycetota); 5 of 12 orthologous groups present.

- CpaB, Flp/Tad pilus assembly protein CpaB/RcpC (COG3745): J4E96_RS02720 (WP_227424265.1, 241 aa), J4E96_RS14605 (WP_227422811.1, 226 aa), J4E96_RS16890 (WP_227423213.1, 255 aa)
- CpaE, Flp/Tad pilus assembly ATPase CpaE/TadZ, contains N-terminal REC/TadZ_N domain (COG4963): J4E96_RS02725 (WP_227424266.1, 554 aa), J4E96_RS14610 (WP_227422812.1, 255 aa)
- CpaF, Flp/Tad pilus assembly ATPase CpaF/TadA (COG4962): J4E96_RS01270 (WP_227424005.1, 396 aa), J4E96_RS02735 (WP_227424268.1, 450 aa), J4E96_RS03220 (WP_227424357.1, 400 aa), J4E96_RS14615 (WP_227422813.1, 464 aa)
- TadB, Flp/Tad pilus assembly platform protein TadB (COG4965): J4E96_RS02740 (WP_227424269.1, 308 aa), J4E96_RS03225 (WP_227424358.1, 302 aa), J4E96_RS05040 (WP_227424685.1, 286 aa), J4E96_RS14620 (WP_227422814.1, 284 aa)
- TadC, Flp/Tad pilus assembly platform protein TadC (COG2064): J4E96_RS02745 (WP_227424270.1, 303 aa), J4E96_RS03230 (WP_227424359.1, 298 aa), J4E96_RS05045 (WP_227424686.1, 310 aa), J4E96_RS14625 (WP_227422815.1, 301 aa)
Not found in this genome: CpaA (COG4960), CpaC (COG4964), Flp (COG3847), RcpB (COG6008), TadD (COG5010), TadE (COG4961), TadF (COG6007)
